A KEGG organism pathway
Organism: Sediminibacterium longum (Prokaryotes > Bacteria > Bacteroidota > Sediminibacterium)
Genes are placed on KEGG's reference pathway by orthology. The organism may not use every step.
Only part of this genome's gene assignments is listed here.

Reactions:
- L-Aspartate => 4-Phospho-L-aspartate. ATP + L-Aspartate <=> ADP + 4-Phospho-L-aspartate (R00480, EC 2.7.2.4). Catalysed by bifunctional aspartokinase / homoserine dehydrogenase 1: thrA (KACHI17_22280).
- (2S,4S)-4-Hydroxy-2,3,4,5-tetrahydrodipicolinate => 2,3,4,5-Tetrahydrodipicolinate. 2,3,4,5-Tetrahydrodipicolinate + NAD+ + H2O <=> (2S,4S)-4-Hydroxy-2,3,4,5-tetrahydrodipicolinate + NADH + H+ (R04198, EC 1.17.1.8). Catalysed by 4-hydroxy-tetrahydrodipicolinate reductase: dapB (KACHI17_10840).
- (2S,4S)-4-Hydroxy-2,3,4,5-tetrahydrodipicolinate => 2,3,4,5-Tetrahydrodipicolinate. 2,3,4,5-Tetrahydrodipicolinate + NADP+ + H2O <=> (2S,4S)-4-Hydroxy-2,3,4,5-tetrahydrodipicolinate + NADPH + H+ (R04199, EC 1.17.1.8). Catalysed by 4-hydroxy-tetrahydrodipicolinate reductase: dapB.
- 2,3,4,5-Tetrahydrodipicolinate => N-Succinyl-2-L-amino-6-oxoheptanedioate. Succinyl-CoA + 2,3,4,5-Tetrahydrodipicolinate + H2O <=> CoA + N-Succinyl-2-L-amino-6-oxoheptanedioate (R04365, EC 2.3.1.117). Catalysed by 2,3,4,5-tetrahydropyridine-2,6-dicarboxylate N-succinyltransferase: KACHI17_11120.
- L-Homoserine <=> L-Aspartate 4-semialdehyde. L-Homoserine + NAD+ <=> L-Aspartate 4-semialdehyde + NADH + H+ (R01773, EC 1.1.1.3). Catalysed by bifunctional aspartokinase / homoserine dehydrogenase 1: thrA.
- L-Homoserine <=> L-Aspartate 4-semialdehyde. L-Homoserine + NADP+ <=> L-Aspartate 4-semialdehyde + NADPH + H+ (R01775, EC 1.1.1.3). Catalysed by bifunctional aspartokinase / homoserine dehydrogenase 1: thrA.

Name of this pathway: Lysine biosynthesis - Sediminibacterium longum
KEGG pathway slog00300
Class: Metabolism > Amino acid metabolism
